MapMan bin: Protein modification > targeting peptide maturation > endomembrane system
Species: Beta vulgaris subsp. vulgaris
Database: MapMan bin assignment (MapMan store resource 534)
Identifier: 18.11.1
Parent bin: Protein modification > targeting peptide maturation
Child terms with annotated genes: Protein modification > targeting peptide maturation > endomembrane system > SPC endoplasmic signal peptidase complex (7); Protein modification > targeting peptide maturation > endomembrane system > site-1 protease (S1P) (1); Protein modification > targeting peptide maturation > endomembrane system > site-2 protease (S2P) (1); Protein modification > targeting peptide maturation > endomembrane system > signal peptidase (SPP) (5); Protein modification > targeting peptide maturation > endomembrane system > gamma secretase complex (5)

Protein modification > targeting peptide maturation > endomembrane system > SPC endoplasmic signal peptidase complex (7):
bv2_031270_qkmz, bv1_016550_mfjd, bv9_219700_sfxc, bv6_150980_eodk, bv3_069880_ohrk, bv_032270_nxsp, bv1_016540_ihff

Protein modification > targeting peptide maturation > endomembrane system > site-1 protease (S1P) (1):
bv8_196480_thcc

Protein modification > targeting peptide maturation > endomembrane system > site-2 protease (S2P) (1):
bv5_119250_asyc

Protein modification > targeting peptide maturation > endomembrane system > signal peptidase (SPP) (5):
bv1_004550_iyof, bv3_055240_airx, bv4_073600_tgue, bv5_112390_dmpm, bv6_137570_fhdy

Protein modification > targeting peptide maturation > endomembrane system > gamma secretase complex (5):
bv3_054960_xzoq, bv6_132590_acru, bv2_047570_xrjr, bv2_044540_fauq, bv5_123570_ajot
